EMBL GEMs Lactobacillus selangorensis DSM 13344: Alanine and Aspartate Metabolism
Organism: Lactobacillus selangorensis DSM 13344
3 reactions and 3 genes.
The model file names no subsystems; reactions are grouped by the subsystem or pathway that their identifiers have in BiGG, VMH, KEGG or MetaCyc, so a group may be only a fragment of its pathway.

1. Alanine racemase, EC 5.1.1.1
   L-Alanine <-> D-Alanine  (cytosol)
   Genes: WP_057770639.1

2. L-asparaginase, EC 3.5.1.38
   L-Asparagine + H2O -> L-Aspartate + Ammonium  (cytosol)
   Genes: WP_057769615.1

3. Asparagine synthase (glutamine-hydrolysing), EC 6.3.5.4
   L-Aspartate + ATP + L-Glutamine + H2O -> AMP + L-Asparagine + L-Glutamate + H+ + Diphosphate  (cytosol)
   Genes: WP_057771097.1